Vitamin B2 metabolism in Neisseria lactamica ATCC 23970
Subsystem of AGORA2 Neisseria lactamica ATCC 23970, a genome-scale metabolic model of Neisseria lactamica ATCC 23970, version 2.01. It holds 10 reactions and 7 genes.
Reactions are grouped by the subsystem they have in other AGORA2 strains.

1. 3,4-Dihydroxy-2-butanone-4-phosphate synthase, EC 4.1.99.12
   D-ribulose 5-phosphate(2-) → 3,4-dihydroxy-2-butanone 4-phosphate + Formate + H+  (cytoplasm)
   Genes: NEILACOT_RS06680 and NEILACOT_RS06680
   MetaNetX MNXR26412

2. riboflavin synthase, EC 2.5.1.9
   4-(1-D-Ribitylamino)-5-aminouracil + 3,4-dihydroxy-2-butanone 4-phosphate → 6,7-Dimethyl-8-(1-D-ribityl)lumazine + 2 H2O + phosphate  (cytoplasm)
   Genes: NEILACOT_RS05815
   MetaNetX MNXR82301

3. riboflavin synthase, EC 2.5.1.9
   2 6,7-Dimethyl-8-(1-D-ribityl)lumazine → 4-(1-D-Ribitylamino)-5-aminouracil + Riboflavin  (cytoplasm)
   Genes: NEILACOT_RS06630
   MetaNetX MNXR84099

4. Riboflavin Kinase, EC 2.7.1.26
   ATP + Riboflavin → ADP + FMN + H+  (cytoplasm)
   Genes: NEILACOT_RS09760 and NEILACOT_RS09760
   KEGG R00549; MetaNetX MNXR103429

5. FMN Adenylyltransferase, EC 2.7.7.2
   ATP + FMN + H+ → FAD + Diphosphate  (cytoplasm)
   Genes: NEILACOT_RS09760 and NEILACOT_RS09760
   Rhea 17240; KEGG R00161; MetaNetX MNXR95501

6. GTP cyclohydrolase II, EC 3.5.4.25
   GTP + 3 H2O → 2,5-Diamino-6-hydroxy-4-(5-phosphoribosylamino)-pyrimidine + Formate + 2 H+ + Diphosphate  (cytoplasm)
   Genes: NEILACOT_RS06680
   MetaNetX MNXR2835

7. diaminohydroxyphosphoribosylaminopyrimidine deaminase, EC 3.5.4.26
   2,5-Diamino-6-hydroxy-4-(5-phosphoribosylamino)-pyrimidine + H2O + H+ → 5-Amino-6-(5-phosphoribosylamino)uracil + Ammonium  (cytoplasm)
   Genes: NEILACOT_RS08875 and NEILACOT_RS08875
   MetaNetX MNXR82287

8. 5-amino-6-(5-phosphoribosylamino)uracil reductase, EC 1.1.1.193
   5-Amino-6-(5-phosphoribosylamino)uracil + H+ + NADPH → 5-Amino-6-(5-phosphoribitylamino)uracil + NADP+  (cytoplasm)
   Genes: NEILACOT_RS08875
   MetaNetX MNXR745

9. pyrimidine phosphatase, EC 3.1.3.-
   5-Amino-6-(5-phosphoribitylamino)uracil + H2O → 4-(1-D-Ribitylamino)-5-aminouracil + phosphate  (cytoplasm)
   MetaNetX MNXR4352

10. GTP diphosphokinase, EC 2.7.6.5
   ATP + GTP → AMP + Guanosine 3-diphosphate 5-triphosphate + H+  (cytoplasm)
   Genes: NEILACOT_RS00435 or NEILACOT_RS00025
   MetaNetX MNXR69192

Genes: NEILACOT_RS08875, NEILACOT_RS06680, NEILACOT_RS09760, NEILACOT_RS00435, NEILACOT_RS00025, NEILACOT_RS05815, NEILACOT_RS06630